Tricarboxylic acid cycle in Sphingomonas desiccabilis

Class: Carbohydrate metabolism. Proteins placed by automatic annotation (unreviewed entries).

Sub-pathway: isocitrate from oxaloacetate
Step 1 of 2: citrate synthase (unknown stereospecificity) (EC 2.3.3.16); citrate (Si)-synthase (EC 2.3.3.1). Genes: EO081_13290 (A0A4Q2IUP6)
  oxaloacetate + acetyl-CoA + H2O = citrate + CoA + H(+) [RHEA:16845]
Step 2 of 2: aconitate hydratase (EC 4.2.1.3); 2-methylisocitrate dehydratase (EC 4.2.1.99). Genes: acnA (EO081_11745, A0A4Q2ITX3)
  citrate = D-threo-isocitrate [RHEA:10336]
  (2S,3R)-3-hydroxybutane-1,2,3-tricarboxylate = 2-methyl-cis-aconitate + H2O [RHEA:17941]

Sub-pathway: succinate from succinyl-CoA (ligase route)
Step 1 of 1: succinate--CoA ligase (ADP-forming) (EC 6.2.1.5); succinate--CoA ligase (GDP-forming) (EC 6.2.1.4). Genes: sucD (EO081_08875, A0A4Q2ISL1)
  succinate + ATP + CoA = succinyl-CoA + ADP + phosphate [RHEA:17661]
  GTP + succinate + CoA = succinyl-CoA + GDP + phosphate [RHEA:22120]
Step 1 of 1: succinate--CoA ligase (ADP-forming) (EC 6.2.1.5); succinate--CoA ligase (GDP-forming) (EC 6.2.1.4); malate--CoA ligase (EC 6.2.1.9). Genes: sucC (EO081_13950, A0A4Q2IQ51)
  succinate + ATP + CoA = succinyl-CoA + ADP + phosphate [RHEA:17661]
  GTP + succinate + CoA = succinyl-CoA + GDP + phosphate [RHEA:22120]
  (S)-malate + ATP + CoA = (S)-malyl-CoA + ADP + phosphate [RHEA:26193]

Sub-pathway: fumarate from succinate (eukaryal route)
Step 1 of 1: succinate dehydrogenase (EC 1.3.5.1). Genes: EO081_08895 (A0A4Q2IS68), EO081_08905 (A0A4Q2ISB1)
  a quinone + succinate = fumarate + a quinol [RHEA:40523]

Sub-pathway: (S)-malate from fumarate
Step 1 of 1: fumarate hydratase (EC 4.2.1.2). Genes: fumC (EO081_01990, A0A4Q2IZ65)
  (S)-malate = fumarate + H2O [RHEA:12460]

Not placed at a step:
Other members. Genes: sdhD (EO081_08910, A0A4Q2ISQ1)
